Organism: Phycomyces blakesleeanus NRRL 1555(-). Proteins placed by automatic annotation (unreviewed entries).

Sub-pathway: AMP from IMP
Step 1 of 2: adenylosuccinate synthase (EC 6.3.4.4). Genes: PHYBLDRAFT_121061 (A0A163BAF6)
  IMP + L-aspartate + GTP = N(6)-(1,2-dicarboxyethyl)-AMP + GDP + phosphate + 2 H(+) [RHEA:15753]
Step 2 of 2: adenylosuccinate lyase (EC 4.3.2.2). Genes: PHYBLDRAFT_180899 (A0A167N067)
  (2S)-2-[5-amino-1-(5-phospho-beta-D-ribosyl)imidazole-4-carboxamido]succinate = 5-amino-1-(5-phospho-beta-D-ribosyl)imidazole-4-carboxamide + fumarate [RHEA:23920]
  N(6)-(1,2-dicarboxyethyl)-AMP = fumarate + AMP [RHEA:16853]

Pathway: AMP biosynthesis via de novo pathway (purine metabolism) in Phycomyces blakesleeanus NRRL 1555(-).
